L-alanine degradation via transaminase pathway in Stomoxys calcitrans

Class: Amino-acid degradation. Proteins placed by automatic annotation (unreviewed entries).

Sub-pathway: pyruvate from L-alanine
Step 1 of 1: alanine transaminase (EC 2.6.1.2). Genes: 106091945 (A0A1I8P9H3)
  L-alanine + 2-oxoglutarate = pyruvate + L-glutamate [RHEA:19453]
